# Oxidative phosphorylation - Cupriavidus pauculus
KEGG pathway cpau00190
Organism: Cupriavidus pauculus (Prokaryotes > Bacteria > Betaproteobacteria > Cupriavidus)
Derived from the reference map by orthology, which does not show that the pathway is active here.
Class: Metabolism > Energy metabolism

[Reactions]
Succinate + Quinone => Fumarate + Hydroquinone. Quinone + Succinate <=> Hydroquinone + Fumarate (R02164, EC 1.3.5.1). Catalysed by succinate dehydrogenase flavoprotein subunit: EHF44_10945; succinate dehydrogenase iron-sulfur subunit: EHF44_10950; succinate dehydrogenase cytochrome b subunit: sdhC (EHF44_10935); succinate dehydrogenase membrane anchor subunit: sdhD (EHF44_10940).
Ubiquinone + NADH + H+ => Ubiquinol + NAD+. Ubiquinone + NADH + H+ + 4 H+ <=> Ubiquinol + NAD+ + 4 H+ (R11945, EC 7.1.1.2). Catalysed by NADH-quinone oxidoreductase subunit A: EHF44_17750; NADH-quinone oxidoreductase subunit B: EHF44_17745; NADH-quinone oxidoreductase subunit C: EHF44_17740; NADH-quinone oxidoreductase subunit D: EHF44_17735; NADH-quinone oxidoreductase subunit E: nuoE (EHF44_17730); NADH-quinone oxidoreductase subunit F: nuoF (EHF44_17725); NADH-quinone oxidoreductase subunit G: EHF44_17720; NADH-quinone oxidoreductase subunit H: nuoH (EHF44_17715); NADH-quinone oxidoreductase subunit I: nuoI (EHF44_17710); NADH-quinone oxidoreductase subunit J: EHF44_17705; NADH-quinone oxidoreductase subunit K: nuoK (EHF44_17700); NADH-quinone oxidoreductase subunit L: EHF44_17695; NADH-quinone oxidoreductase subunit M: EHF44_17690; NADH-quinone oxidoreductase subunit N: nuoN (EHF44_17685).

[Other genes on the map]
EHF44_23840: NAD(P)/FAD-dependent oxidoreductase [K03885; EC 1.6.5.9]
EHF44_09905: NAD(P)/FAD-dependent oxidoreductase [K03885; EC 1.6.5.9]
EHF44_26175: NAD(P)/FAD-dependent oxidoreductase [K03885; EC 1.6.5.9]
petA (EHF44_07135): ubiquinol-cytochrome c reductase iron-sulfur subunit [K00411; EC 7.1.1.8]
EHF44_07140: cytochrome bc complex cytochrome b subunit [K00412]
EHF44_07145: cytochrome c1 [K00413]
EHF44_04030: protoheme IX farnesyltransferase [K02257; EC 2.5.1.141]
cyoD (EHF44_21090): cytochrome o ubiquinol oxidase subunit IV [K02300]
cyoD (EHF44_21665): cytochrome o ubiquinol oxidase subunit IV [K02300]
cyoD (EHF44_17620): cytochrome o ubiquinol oxidase subunit IV [K02300]
EHF44_20055: cytochrome C oxidase subunit IV [K02277; EC 7.1.1.9]
EHF44_04055: cytochrome c oxidase subunit 3 [K02276; EC 7.1.1.9]
EHF44_20060: bb3-type cytochrome oxidase subunit IV [K02276; EC 7.1.1.9]
EHF44_20065: bb3-type cytochrome oxidase subunit III [K02276; EC 7.1.1.9]
ctaD (EHF44_04070): cytochrome c oxidase subunit I [K02274; EC 7.1.1.9]
ctaD (EHF44_20070): cytochrome c oxidase subunit I [K02274; EC 7.1.1.9]
coxB (EHF44_04075): cytochrome c oxidase subunit II [K02275; EC 7.1.1.9]
EHF44_20075: cytochrome B [K02275; EC 7.1.1.9]
EHF44_04065: cytochrome c oxidase assembly protein [K02258]
EHF44_04035: heme A synthase [K02259; EC 1.17.99.9]
ccoN (EHF44_12535): cytochrome-c oxidase, cbb3-type subunit I [K00404; EC 7.1.1.9]
EHF44_14600: cbb3-type cytochrome c oxidase subunit I [K00404; EC 7.1.1.9]
ccoO (EHF44_12540): cytochrome-c oxidase, cbb3-type subunit II [K00405]
EHF44_14595: cytochrome-c oxidase [K00405]
EHF44_12545: CcoQ/FixQ family Cbb3-type cytochrome c oxidase assembly chaperone [K00407]
ccoP (EHF44_12550): cytochrome-c oxidase, cbb3-type subunit III [K00406]
cyoC (EHF44_21085): cytochrome o ubiquinol oxidase subunit III [K02299]
cyoC (EHF44_21670): cytochrome o ubiquinol oxidase subunit III [K02299]
cyoC (EHF44_17625): cytochrome o ubiquinol oxidase subunit III [K02299]
cyoB (EHF44_21080): cytochrome o ubiquinol oxidase subunit I [K02298; EC 7.1.1.3]
cyoB (EHF44_21675): cytochrome o ubiquinol oxidase subunit I [K02298; EC 7.1.1.3]
cyoB (EHF44_17630): cytochrome o ubiquinol oxidase subunit I [K02298; EC 7.1.1.3]
cyoA (EHF44_21075): ubiquinol oxidase subunit II [K02297; EC 7.1.1.3]
cyoA (EHF44_21680): ubiquinol oxidase subunit II [K02297; EC 7.1.1.3]
cyoA (EHF44_17635): ubiquinol oxidase subunit II [K02297; EC 7.1.1.3]
EHF44_23755: cytochrome ubiquinol oxidase subunit I [K00425; EC 7.1.1.7]
EHF44_23750: cytochrome d ubiquinol oxidase subunit II [K00426; EC 7.1.1.7]
EHF44_07490: cytochrome C [K08738]
EHF44_06290: cytochrome C [K08738]
EHF44_19770: cytochrome c family protein [K08738]
EHF44_05970: F0F1 ATP synthase subunit alpha [K02111; EC 7.1.2.2, 7.2.2.1]
atpD (EHF44_05980): F0F1 ATP synthase subunit beta [K02112; EC 7.1.2.2, 7.2.2.1]
EHF44_05975: F0F1 ATP synthase subunit gamma [K02115]
EHF44_05965: F0F1 ATP synthase subunit delta [K02113]
EHF44_05985: F0F1 ATP synthase subunit epsilon [K02114]
EHF44_05950: F0F1 ATP synthase subunit A [K02108]
EHF44_05960: F0F1 ATP synthase subunit B [K02109]
EHF44_05955: F0F1 ATP synthase subunit C [K02110]
EHF44_02240: inorganic diphosphatase [K01507; EC 3.6.1.1]
ppk1 (EHF44_11870): polyphosphate kinase 1 [K00937; EC 2.7.4.1]
ppk2 (EHF44_02650): polyphosphate kinase 2 [K22468; EC 2.7.4.34]
ppk2 (EHF44_23310): polyphosphate kinase 2 [K22468; EC 2.7.4.34]

[Compounds on the reference map, across all species]
H2O; ATP; NAD+; NADH; Oxygen; ADP; Orthophosphate; Diphosphate; Succinate; H+; Fumarate; Triphosphate

[Modules complete in this genome]
Cytochrome c oxidase, cbb3-type (M00156)
NADH:quinone oxidoreductase, prokaryotes (M00144)
Succinate dehydrogenase, prokaryotes (M00149)
Cytochrome bc1 complex respiratory unit (M00151)
Cytochrome c oxidase, prokaryotes (M00155)
Cytochrome o ubiquinol oxidase (M00417)
F-type ATPase, prokaryotes and chloroplasts (M00157)
